Organism: Cutibacterium avidum ATCC 25577. Proteins placed by automatic annotation (unreviewed entries).

Other members. Genes: HMPREF9153_0346 (G4CUY9), HMPREF9153_1160 (G4CXA3)

Pathway: glycosylphosphatidylinositol-anchor biosynthesis (glycolipid biosynthesis) in Cutibacterium avidum ATCC 25577.
